Pathway: Streptomycin biosynthesis - Bradyrhizobium commune
KEGG pathway bcou00521
Organism: Bradyrhizobium commune (Prokaryotes > Bacteria > Alphaproteobacteria > Bradyrhizobium)
Genes are placed on KEGG's reference pathway by orthology. The organism may not use every step.
Class: Metabolism > Biosynthesis of other secondary metabolites

Reactions
* D-Glucose 1-phosphate <=> D-Glucose 6-phosphate (R08639, EC 5.4.2.2). Catalysed by phosphoglucomutase: IC761_27410; phosphomannomutase / phosphoglucomutase: IC761_04010.
* 1D-myo-Inositol 3-phosphate => myo-Inositol. 1D-myo-Inositol 3-phosphate + H2O <=> myo-Inositol + Orthophosphate (R01187, EC 3.1.3.25). Catalysed by myo-inositol-1(or 4)-monophosphatase: IC761_31750, IC761_05650.
* D-Glucose => D-Glucose 6-phosphate. ATP + D-Glucose <=> ADP + D-Glucose 6-phosphate (R00299, EC 2.7.1.2). Catalysed by glucokinase: glk (IC761_18100).
